Trehalose biosynthesis in Loktanella atrilutea

Class: Glycan biosynthesis. Proteins placed by automatic annotation (unreviewed entries).

Member: trehalose-phosphatase (EC 3.1.3.12). Genes: SAMN05444339_102273 (A0A1M4WY74)
  alpha,alpha-trehalose 6-phosphate + H2O = alpha,alpha-trehalose + phosphate [RHEA:23420]
Other members. Genes: SAMN05444339_110144 (A0A1M5DTS9)
